Organism: Gibbsiella quercinecans. Proteins placed by automatic annotation (unreviewed entries).

Sub-pathway: GMP from XMP (L-Gln route)
Step 1 of 1: GMP synthase (glutamine-hydrolyzing) (EC 6.3.5.2). Genes: guaA (AWC35_17730, A0A250B4C2)
  XMP + L-glutamine + ATP + H2O = GMP + L-glutamate + AMP + diphosphate + 2 H(+) [RHEA:11680]

Pathway: GMP biosynthesis (purine metabolism) in Gibbsiella quercinecans.
